Organism: Thermoanaerobacter italicus Ab9, genome GCF_000025645.1 (Clostridia); 11 of 12 orthologous groups of one pathway present.

- ArgA, N-acetylglutamate synthase (COG1246; EC 2.3.1.1): THIT_RS05630 (WP_012995192.1, 125 aa)
  L-glutamate + acetyl-CoA = N-acetyl-L-glutamate + CoA + H(+)
- ArgJ, Glutamate N-acetyltransferase (ornithine transacetylase) (COG1364; EC 2.3.1.1;EC 2.3.1.35): THIT_RS10875 (WP_012996076.1, 406 aa)
  L-glutamate + acetyl-CoA = N-acetyl-L-glutamate + CoA + H(+); N(2)-acetyl-L-ornithine + L-glutamate = N-acetyl-L-glutamate + L-ornithine
- ArgB, N-acetylglutamate kinase (COG0548; EC 2.7.2.8): THIT_RS10870 (WP_012996075.1, 299 aa)
  N-acetyl-L-glutamate + ATP = N-acetyl-L-glutamyl 5-phosphate + ADP
- ArgC, N-acetyl-gamma-glutamylphosphate reductase (COG0002; EC 1.2.1.38): THIT_RS10880 (WP_012996077.1, 344 aa)
  N-acetyl-L-glutamate 5-semialdehyde + phosphate + NADP(+) = N-acetyl-L-glutamyl 5-phosphate + NADPH + H(+)
- ArgD, Acetylornithine aminotransferase (COG4992; EC 2.6.1.11;EC 2.6.1.17): THIT_RS10205 (WP_012995963.1, 475 aa), THIT_RS10865 (WP_012996074.1, 394 aa)
  N(2)-acetyl-L-ornithine + 2-oxoglutarate = N-acetyl-L-glutamate 5-semialdehyde + L-glutamate; N-succinyl-(2S,6S)-2,6-diaminopimelate + 2-oxoglutarate = (S)-2-succinylamino-6-oxoheptanedioate + L-glutamate
- ArgE, Acetylornithine deacetylase (COG0624; EC 3.5.1.16): THIT_RS07700 (WP_012995525.1, 464 aa)
  N(2)-acetyl-L-ornithine + H2O = L-ornithine + acetate
- CarA, Carbamoylphosphate synthase small subunit (COG0505; EC 6.3.5.5): THIT_RS10860 (WP_012268934.1, 356 aa)
  hydrogencarbonate + L-glutamine + 2 ATP + H2O = carbamoyl phosphate + L-glutamate + 2 ADP + phosphate + 2 H(+)
- CarB, Carbamoylphosphate synthase large subunit (COG0458; EC 6.3.5.5): THIT_RS10855 (WP_012996073.1, 1072 aa)
  hydrogencarbonate + L-glutamine + 2 ATP + H2O = carbamoyl phosphate + L-glutamate + 2 ADP + phosphate + 2 H(+)
- ArgF, Ornithine carbamoyltransferase (COG0078; EC 2.1.3.3): THIT_RS02645 (WP_012994657.1, 313 aa)
  carbamoyl phosphate + L-ornithine = L-citrulline + phosphate + H(+)
- ArgG, Argininosuccinate synthase (COG0137; EC 6.3.4.5): THIT_RS10850 (WP_012996072.1, 410 aa)
  L-citrulline + L-aspartate + ATP = 2-(N(omega)-L-arginino)succinate + AMP + diphosphate + H(+)
- ArgH, Argininosuccinate lyase (COG0165; EC 4.3.2.1): THIT_RS10845 (WP_012996071.1, 438 aa)
  2-(N(omega)-L-arginino)succinate = fumarate + L-arginine
Not found in this genome: ArgD (COG0160)

Pathway or system: Arginine biosynthesis.
